Pathway: Bacterial secretion system - Pseudomonas protegens Pf-5
KEGG pathway pfl03070
Organism: Pseudomonas protegens Pf-5 (Prokaryotes > Bacteria > other Gammaproteobacteria > Pseudomonas)
Genes are placed on KEGG's reference pathway by orthology. The organism may not use every step.
Class: Environmental Information Processing > Membrane transport

Genes:
  PFL_0537: type I secretion outer membrane protein, TolC family [K12340]
  fitE (PFL_2984): type I secretion outer membrane protein FitE [K12340]
  PFL_2945: outer membrane efflux protein [K12340]
  gspD (PFL_2756): general secretion pathway protein D [K02453]
  PFL_2750: putative general secretion pathway protein C [K02452]
  gspF (PFL_2758): general secretion pathway protein F [K02455]
  gspG (PFL_2752): general secretion pathway protein G [K02456]
  gspH (PFL_2749): general secretion pathway protein H [K02457]
  gspI (PFL_2751): general secretion pathway protein I [K02458]
  PFL_2748: putative general secretion pathway protein J [K02459]
  PFL_2753: putative general secretion pathway protein K [K02460]
  gspL (PFL_2754): general secretion pathway protein L [K02461]
  PFL_2755: general secretion pathway protein M [K02462]
  gspE (PFL_2757): general secretory pathway protein E [K02454; EC 7.4.2.8]
  PFL_5946: Type II/IV secretion system protein [K02454; EC 7.4.2.8]
  pilQ (PFL_4678): pilus assembly protein PilQ [K02454; EC 7.4.2.8]
  secD (PFL_4972): protein-export membrane protein SecD [K03072]
  secF (PFL_4971): protein-export membrane protein SecF [K03074]
  secE (PFL_5595): preprotein translocase, SecE subunit [K03073]
  secY (PFL_5562): preprotein translocase, SecY subunit [K03076]
  yajC (PFL_4973): preprotein translocase, YajC subunit [K03210]
  yidC_oxaA (PFL_6230): inner-membrane protein insertion factor YidC/OxaA [K03217]
  secA (PFL_4781): preprotein translocase, SecA subunit [K03070; EC 7.4.2.8]
  ftsY (PFL_5857): signal recognition particle-docking protein FtsY [K03110]
  secB (PFL_0374): protein-export chaperone SecB [K03071]
  ffh (PFL_1093): signal recognition particle protein [K03106; EC 3.6.5.4]
  tatA (PFL_0422): twin arginine-targeting protein translocase, TatA/E family [K03116]
  tatB (PFL_0421): twin arginine-targeting protein translocase TatB [K03117]
  tatC (PFL_0420): twin arginine-targeting protein translocase TatC [K03118]
  PFL_4236: hemolysin secretion/activation protein, ShlB family [K11017]
  vgrG (PFL_6094): type VI secretion protein VgrG [K11904]
  PFL_3004: type VI secretion system Vgr family protein [K11904]
  PFL_2812: type VI secretion system Vgr family protein [K11904]
  hcp (PFL_6089): type VI secretion system effector Hcp [K11903]
  tssJ (PFL_6084): type VI secretion lipoprotein TssJ [K11906]
  tssM (PFL_6081): type VI secretion protein TssM [K11891]
  tssL (PFL_6082): type VI secretion protein TssL [K11892]
  clpV (PFL_6093): type VI secretion ATPase ClpV [K11907]
  ppkA (PFL_6078): serine/threonine protein kinase PpkA [K11912; EC 2.7.11.1]
  fha (PFL_6085): type VI secretion protein Fha [K11913]
  pppA (PFL_6079): serine/threonine phosphoprotein phosphatase PppA [K11915; EC 3.1.3.16]
